Organism: Oryza sativa ssp. japonica
Source: MapMan bin assignment (PLAZA 5.0)

Genes assigned to this bin (1):
- LOC4331976 (elongator complex protein 5)

MapMan bin: RNA biosynthesis > RNA polymerase II-dependent transcription > transcription elongation > ELONGATOR transcription elongation complex > component ELP5
Identifier: 15.3.5.2.5
Parent bin: RNA biosynthesis > RNA polymerase II-dependent transcription > transcription elongation > ELONGATOR transcription elongation complex
